# Novobiocin biosynthesis - Natrinema halophilum
KEGG pathway haly00401
Organism: Natrinema halophilum (Prokaryotes > Archaea > Methanobacteriota > Natrinema)
Genes are placed on KEGG's reference pathway by orthology. The organism may not use every step.
Class: Metabolism > Biosynthesis of other secondary metabolites

Reactions:
  L-Tyrosine <=> 3-(4-Hydroxyphenyl)pyruvate. L-Tyrosine + 2-Oxoglutarate <=> 3-(4-Hydroxyphenyl)pyruvate + L-Glutamate (R00734, EC 2.6.1.1, 2.6.1.9). Catalysed by aspartate aminotransferase: HYG82_05520, HYG82_18845; histidinol-phosphate aminotransferase: hisC (HYG82_02625).
  Prephenate => 3-(4-Hydroxyphenyl)pyruvate. Prephenate + NAD+ <=> 3-(4-Hydroxyphenyl)pyruvate + CO2 + NADH + H+ (R01728, EC 1.3.1.12). Catalysed by prephenate dehydrogenase: HYG82_18580.
